Organism: Thermostichus lividus PCC 6715, genome GCF_002754935.1 (Cyanobacteriota); 6 of 9 orthologous groups of one pathway present.

- SecA, Preprotein translocase subunit SecA (COG0653): BRW62_RS07465 (WP_099798924.1, 927 aa)
- SecE, Preprotein translocase subunit SecE (COG0690): BRW62_RS11670 (WP_099799561.1, 71 aa)
- SecY, Preprotein translocase subunit SecY (COG0201): BRW62_RS00315 (WP_099797584.1, 436 aa)
- Srp, Signal recognition particle GTPase Srp/Ffh (COG0541): BRW62_RS04460 (WP_099798451.1, 473 aa)
- FtsY, Signal recognition particle GTPase FtsY (COG0552): BRW62_RS04840 (WP_099798511.1, 454 aa)
- YidC, Membrane protein insertase Oxa1/YidC/SpoIIIJ (COG0706): BRW62_RS12970 (WP_099799753.1, 400 aa)
Not found in this genome: SecB (COG1952), SecG (COG1314), Oxa1 (COG1422)

Pathway or system: Sec pathway.
